Protein modification > glycosylation > N-linked glycosylation > complex N-glycan maturation > class-II alpha-mannosidase II
Lupinus albus, MapMan bin assignment (PLAZA 5.0)

Identifier: 18.1.1.6.4
Parent bin: Protein modification > glycosylation > N-linked glycosylation > complex N-glycan maturation

Genes assigned to this bin (2):
- Lalb_Chr06g0176531
- Lalb_Chr02g0159851
